# Aminoacyl-tRNA biosynthesis - Pseudomonas nanhaiensis
KEGG pathway pnn00970
Organism: Pseudomonas nanhaiensis (Prokaryotes > Bacteria > other Gammaproteobacteria > Halopseudomonas)
Projected from a reference pathway through KEGG orthologs, so not all of it need apply to this organism.
Only part of this genome's gene assignments is listed here.
Class: Genetic Information Processing > Translation

Reactions:
- L-Tyrosine => L-Tyrosyl-tRNA(Tyr). ATP + L-Tyrosine + tRNA(Tyr) <=> AMP + Diphosphate + L-Tyrosyl-tRNA(Tyr) (R02918, EC 6.1.1.1). Catalysed by tyrosyl-tRNA synthetase: KEM63_15010.
- L-Alanine => L-Alanyl-tRNA. ATP + L-Alanine + tRNA(Ala) <=> AMP + Diphosphate + L-Alanyl-tRNA (R03038, EC 6.1.1.7). Catalysed by alanyl-tRNA synthetase: alaS (KEM63_11620).
- L-Arginine => L-Arginyl-tRNA(Arg). ATP + L-Arginine + tRNA(Arg) <=> AMP + Diphosphate + L-Arginyl-tRNA(Arg) (R03646, EC 6.1.1.19). Catalysed by arginyl-tRNA synthetase: argS (KEM63_15615).
- L-Asparaginyl-tRNA(Asn) => L-Aspartyl-tRNA(Asn). L-Asparaginyl-tRNA(Asn) + L-Glutamate + Orthophosphate + ADP <=> L-Aspartyl-tRNA(Asn) + L-Glutamine + ATP + H2O (R04212, EC 6.3.5.6). Catalysed by aspartyl-tRNA(Asn)/glutamyl-tRNA(Gln) amidotransferase subunit A: gatA (KEM63_13990); aspartyl-tRNA(Asn)/glutamyl-tRNA(Gln) amidotransferase subunit B: gatB (KEM63_13995); aspartyl-tRNA(Asn)/glutamyl-tRNA(Gln) amidotransferase subunit C: gatC (KEM63_13985).
- L-Cysteine => L-Cysteinyl-tRNA(Cys). ATP + L-Cysteine + tRNA(Cys) <=> AMP + Diphosphate + L-Cysteinyl-tRNA(Cys) (R03650, EC 6.1.1.16). Catalysed by cysteinyl-tRNA synthetase: cysS (KEM63_07820).
- L-Glutamine => Glutaminyl-tRNA. ATP + L-Glutamine + tRNA(Gln) <=> AMP + Diphosphate + Glutaminyl-tRNA (R03652, EC 6.1.1.18). Catalysed by glutaminyl-tRNA synthetase: KEM63_07815.
- Glutaminyl-tRNA => L-Glutamyl-tRNA(Gln). Glutaminyl-tRNA + L-Glutamate + Orthophosphate + ADP <=> L-Glutamyl-tRNA(Gln) + L-Glutamine + ATP + H2O (R03905, EC 6.3.5.7). Catalysed by aspartyl-tRNA(Asn)/glutamyl-tRNA(Gln) amidotransferase subunit A: gatA; aspartyl-tRNA(Asn)/glutamyl-tRNA(Gln) amidotransferase subunit B: gatB; aspartyl-tRNA(Asn)/glutamyl-tRNA(Gln) amidotransferase subunit C: gatC.
- Glycine => Glycyl-tRNA(Gly). ATP + Glycine + tRNA(Gly) <=> AMP + Diphosphate + Glycyl-tRNA(Gly) (R03654, EC 6.1.1.14). Catalysed by glycyl-tRNA synthetase alpha chain: glyQ (KEM63_00040); glycyl-tRNA synthetase beta chain: glyS (KEM63_00035).
- L-Histidine => L-Histidyl-tRNA(His). ATP + L-Histidine + tRNA(His) <=> AMP + Diphosphate + L-Histidyl-tRNA(His) (R03655, EC 6.1.1.21). Catalysed by histidyl-tRNA synthetase: hisS (KEM63_03035).
- L-Isoleucine => L-Isoleucyl-tRNA(Ile). ATP + L-Isoleucine + tRNA(Ile) <=> AMP + Diphosphate + L-Isoleucyl-tRNA(Ile) (R03656, EC 6.1.1.5). Catalysed by isoleucyl-tRNA synthetase: ileS (KEM63_03410).
- L-Leucine => L-Leucyl-tRNA. ATP + L-Leucine + tRNA(Leu) <=> AMP + Diphosphate + L-Leucyl-tRNA (R03657, EC 6.1.1.4). Catalysed by leucyl-tRNA synthetase: leuS (KEM63_04225).
- L-Lysine => L-Lysyl-tRNA. ATP + L-Lysine + tRNA(Lys) <=> AMP + Diphosphate + L-Lysyl-tRNA (R03658, EC 6.1.1.6). Catalysed by lysyl-tRNA synthetase, class II: lysS (KEM63_13115).
- L-Methionine => L-Methionyl-tRNA. ATP + L-Methionine + tRNA(Met) <=> AMP + Diphosphate + L-Methionyl-tRNA (R03659, EC 6.1.1.10). Catalysed by methionyl-tRNA synthetase: metG (KEM63_06320).
- L-Methionyl-tRNA + 10-Formyltetrahydrofolate <=> Tetrahydrofolate + N-Formylmethionyl-tRNA (R03940, EC 2.1.2.9). Catalysed by methionyl-tRNA formyltransferase: fmt (KEM63_00075).
- L-Phenylalanine => L-Phenylalanyl-tRNA(Phe). ATP + L-Phenylalanine + tRNA(Phe) <=> AMP + Diphosphate + L-Phenylalanyl-tRNA(Phe) (R03660, EC 6.1.1.20). Catalysed by phenylalanyl-tRNA synthetase alpha chain: pheS (KEM63_07500); phenylalanyl-tRNA synthetase beta chain: pheT (KEM63_07505).
- L-Proline => L-Prolyl-tRNA(Pro). ATP + L-Proline + tRNA(Pro) <=> AMP + Diphosphate + L-Prolyl-tRNA(Pro) (R03661, EC 6.1.1.15). Catalysed by prolyl-tRNA synthetase: KEM63_12025.
- L-Serine => L-Seryl-tRNA(Ser). ATP + L-Serine + tRNA(Ser) <=> AMP + Diphosphate + L-Seryl-tRNA(Ser) (R03662, EC 6.1.1.11). Catalysed by seryl-tRNA synthetase: serS (KEM63_08560).
- L-Threonine => L-Threonyl-tRNA(Thr). ATP + L-Threonine + tRNA(Thr) <=> AMP + Diphosphate + L-Threonyl-tRNA(Thr) (R03663, EC 6.1.1.3). Catalysed by threonyl-tRNA synthetase: thrS (KEM63_07480).
- L-Tryptophan => L-Tryptophanyl-tRNA(Trp). ATP + L-Tryptophan + tRNA(Trp) <=> AMP + Diphosphate + L-Tryptophanyl-tRNA(Trp) (R03664, EC 6.1.1.2). Catalysed by tryptophanyl-tRNA synthetase: KEM63_11020.
- L-Valine => L-Valyl-tRNA(Val). ATP + L-Valine + tRNA(Val) <=> AMP + Diphosphate + L-Valyl-tRNA(Val) (R03665, EC 6.1.1.9). Catalysed by valyl-tRNA synthetase: KEM63_13885.
- L-Aspartate => L-Aspartyl-tRNA(Asp). tRNA(Asp) + L-Aspartate + ATP <=> L-Aspartyl-tRNA(Asp) + Diphosphate + AMP (R05577, EC 6.1.1.12). Catalysed by aspartyl-tRNA synthetase: aspS (KEM63_12000).
- L-Glutamate => L-Glutamyl-tRNA(Glu). tRNA(Glu) + L-Glutamate + ATP <=> L-Glutamyl-tRNA(Glu) + Diphosphate + AMP (R05578, EC 6.1.1.17). Catalysed by glutamyl-tRNA synthetase: KEM63_05990.
- L-Serine => L-Seryl-tRNA(Sec). ATP + L-Serine + tRNA(Sec) <=> AMP + Diphosphate + L-Seryl-tRNA(Sec) (R08218, EC 6.1.1.11). Catalysed by seryl-tRNA synthetase: serS.
- L-Seryl-tRNA(Sec) => L-Selenocysteinyl-tRNA(Sec). L-Seryl-tRNA(Sec) + Selenophosphoric acid <=> L-Selenocysteinyl-tRNA(Sec) + Orthophosphate (R08219, EC 2.9.1.1). Catalysed by L-seryl-tRNA(Ser) seleniumtransferase: selA (KEM63_06900).

Other genes on the map:
- KEM63_01170: tRNA-Thr [K14234]
